Clusters of the STRING functional association network
Organism: Listeria innocua Clip11262
Each line gives the genes, then the name.

lin0637, lin0638, lin0639, lin0640, lin0641 -> Mixed, incl. Isochorismatase-like, and Methyltransferase domain
lin1090, lin1091, lin1092, lin1093, lin1345, lin1346, lin1347, lin1348, lin1349, lin2221, lin2222 -> Mostly uncharacterized, incl. SNF2, N-terminal, and Methyltransferase domain 25
lin1345, lin1346, lin1347, lin1348, lin1349 -> Mixed, incl. SNF2, N-terminal, and Methyltransferase domain 25
lin0681, lin0682, lin0683, lin0684, lin0685, lin0686, lin0687, lin0688, lin0689, lin0690, lin0691, lin0692, lin0693, motB, lin0695, lin0696, lin0697, flaA, cheY, cheA, lin0701, lin0702, lin0703, lin0704, lin0705, lin0706, lin0707, lin0708, lin0709, lin0710, lin0711, lin0712, lin0713, lin0714, lin0715, lin0716, lin0717, lin0718, lin0719, lin0720, lin0721, lin0722, lin0723, lin0724, lin0725, lin0726, lin0731 -> Flagellar assembly, and Bacterial chemotaxis
lin0684, lin0685, lin0686, lin0687, lin0688, lin0689, lin0690, lin0691, lin0693, motB, lin0697, flaA, cheY, cheA, lin0701, lin0702, lin0703, lin0704, lin0705, lin0706, lin0707, lin0708, lin0709, lin0710, lin0711, lin0712, lin0713, lin0714, lin0715, lin0716, lin0717, lin0718, lin0719, lin0720, lin0721, lin0722, lin0723, lin0724, lin0725, lin0726, lin0731 -> Flagellar assembly, and Bacterial chemotaxis
lin0684, lin0685, lin0686, lin0687, lin0688, lin0689, lin0690, lin0691, lin0693, motB, lin0697, flaA, cheY, cheA, lin0701, lin0703, lin0704, lin0705, lin0706, lin0707, lin0708, lin0713, lin0714, lin0715, lin0716, lin0718, lin0719, lin0720, lin0721, lin0722, lin0723, lin0724, lin0731 -> Flagellar assembly, and Bacterial chemotaxis
lin0684, lin0685, lin0686, lin0687, lin0688, lin0690, lin0691, lin0693, motB, lin0697, flaA, cheA, lin0703, lin0704, lin0705, lin0707, lin0713, lin0714, lin0715, lin0716, lin0718, lin0719, lin0720, lin0721, lin0722, lin0723, lin0724, lin0731 -> Flagellar assembly
lin0684, lin0685, lin0686, lin0687, lin0688, lin0690, lin0703, lin0704, lin0705, lin0707, lin0713, lin0714, lin0715, lin0716, lin0718, lin0719, lin0720, lin0721, lin0722, lin0723, lin0724 -> Flagellar assembly
lin0690, lin0703, lin0704, lin0705, lin0707, lin0713, lin0714, lin0715, lin0716, lin0718, lin0719, lin0720, lin0721, lin0722, lin0723, lin0724 -> Cell projection, and Cell projection organization
lin0690, lin0704, lin0705, lin0707, lin0718, lin0719, lin0720, lin0721, lin0722, lin0723, lin0724 -> Bacterial-type flagellum basal body, and Cell projection organization
lin0690, lin0704, lin0705, lin0718, lin0719, lin0720 -> Flagellar basal body rod protein, N-terminal, and Cell projection organization
lin0707, lin0721, lin0722, lin0723, lin0724 -> Bacterial-type flagellum-dependent cell motility
lin0684, lin0685, lin0686, lin0687, lin0688 -> Secretion
lin0691, lin0693, motB, lin0697, cheA, lin0731 -> Bacterial chemotaxis
lin0702, lin0709, lin0710, lin0711, lin0712, lin0717 -> Coiled coil, and Signal
lin0859, lin1201, lin1214, pnpA, lin1578, lin1777, lin2543 -> Mixed, incl. 3 exoribonuclease family, domain 1, and RNA helicase activity
lin0681, lin0682, lin0683, lin0692, lin0695, lin0696 -> Mixed, incl. TPR repeat, and Repressor
lin0204, lin0211, lin0792, lin0886, lin0887, RsbR, rsbS, rsbT, rsbU, rsbV, rsbW, sigB, rsbX, lin0896, lin0897, lin0898, lin1956 -> Mixed, incl. STAS domain, and PPM-type phosphatase-like domain
lin0204, lin0792, RsbR, rsbS, rsbT, rsbU, rsbV, rsbW, sigB, rsbX -> STAS domain, and PPM-type phosphatase-like domain
RsbR, rsbS, rsbT, rsbU, rsbX -> PPM-type phosphatase-like domain, and STAS domain
lin0158, lin0178, lin0529, lin0530, lin0531, lin0532, lin0533, lin0534, lin0535, lin0536, lin0537, lin0538, lin2025, lin2026, lin2027, lin2028, lin2277 -> Mixed, incl. Nucleotide cyclase, and EAL domain
lin0158, lin0178, lin0531, lin0532, lin0533, lin0534, lin0535, lin2025, lin2026, lin2027, lin2028, lin2277 -> Mixed, incl. Nucleotide cyclase, and EAL domain
lin0531, lin0532, lin0533, lin0534, lin0535 -> Mixed, incl. UDP-glucose metabolic process, and Nucleotide cyclase
lin0158, lin0178, lin2025, lin2026, lin2028, lin2277 -> EAL domain, and Diguanylate cyclase
lin0529, lin0530, lin0536, lin0537, lin0538 -> Mixed, incl. Sulfate transport, and Protein-L-isoaspartate(D-aspartate) O-methyltransferase (PCMT)
lin0580, lin0581, lin1064, lin2306, lin2307, lin2738 -> Amidase activity, and 6-O-methylguanine DNA methyltransferase, DNA binding domain
lin1173, lin1174, lin1175, lin1176, lin1177 -> Putative inner membrane exporter, YdcZ, and Shikimate kinase
lin0380, lin0381, lin0382, lin0383, lin0384, lin0385, lin0386, lin0388, lin0389, lin0487, lin0545, lin1061, fhuG, fhuB, lin2073, fhuC, lin2166, lin2167, lin2168, lin2169, lin2170, lin2208, lin2209, lin2210, lin2216, lin2217, lin2218, lin2284, lin2285, lin2286, lin2287, lin2288, lin2289, lin2290, lin2433, lin2434, lin2435, lin2436, lin2437, lin2438, lin2439, lin2440, lin2441, lin2442, lin2443, lin2444, lin2445, lin2446, lin2523, lin2524, lin2525 -> Mixed, incl. Transition metal ion transport, and ABC transporter, permease protein, BtuC-like
lin0380, lin0381, lin0382, lin0383, lin0384, lin0385, lin0386, lin0388, lin0389, lin0487, lin0545, lin1061, fhuG, fhuB, lin2073, fhuC, lin2166, lin2167, lin2168, lin2169, lin2170, lin2216, lin2217, lin2218, lin2284, lin2285, lin2286, lin2287, lin2288, lin2289, lin2290, lin2523, lin2524, lin2525 -> Mixed, incl. Periplasmic binding protein, and ABC transporter, permease protein, BtuC-like
lin0545, lin1061, fhuG, fhuB, lin2073, fhuC, lin2284, lin2285, lin2286, lin2287, lin2288, lin2289, lin2290, lin2523, lin2524, lin2525 -> Mixed, incl. Periplasmic binding protein, and ABC transporter, permease protein, BtuC-like
lin1061, fhuG, fhuB, lin2073, fhuC -> FecCD transport family, and Periplasmic binding protein
lin2285, lin2286, lin2287, lin2288, lin2289, lin2290 -> Mixed, incl. NEAT domain, and Heme transport
lin0380, lin0381, lin0382, lin0383, lin0384, lin0385, lin0386, lin0388, lin0389, lin2166, lin2167, lin2168, lin2169, lin2170 -> Mixed, incl. TAT protein transport complex, and Transition metal ion transport
lin0380, lin0381, lin0384, lin0385, lin0386 -> TAT protein transport complex, and Iron ion transport
lin2166, lin2167, lin2168, lin2169, lin2170 -> Mixed, incl. Copper ion transport, and Mechanosensitive ion channel activity
lin2436, lin2437, lin2438, lin2439, lin2440, lin2441, lin2442, lin2443, lin2444, lin2445, lin2446 -> Mixed, incl. Luciferase-like domain, and Amino acid ABC transporter, permease protein, 3-TM domain
lin2438, lin2440, lin2441, lin2442, lin2443, lin2444 -> Mixed, incl. Amino acid ABC transporter, permease protein, 3-TM domain, and ABC-type amino acid transport system, ATPase component, HisP-type
ftsH, lin0254, lin0626, lin0941, lin0965, clpE, lin1103, clpX, dnaJ, dnaK, grpE, hrcA, alaS, groEL, groES, mecA, clpB, lin2475, clpP, lin2885 -> Protein folding, and ATP-dependent peptidase activity
ftsH, lin0254, lin1103, clpX, dnaJ, dnaK, grpE, hrcA, groEL, groES, clpB, clpP -> Protein folding, and Clp protease
lin0518, lin0519, lin0520, lin1445, lin1446, lin1447, lin1448, lin1449, lin2733, lin2734, lin2735, lin2736 -> Mixed, incl. Drug resistance transporter EmrB-like, and Peptidase M10A
